GSVIVG01002195001 targets
Vitis vinifera, PlantRegMap

Method: promoter scan with the factor's binding motif, no further support

Genes with the motif in their promoter (692):
GSVIVG01035861001, GSVIVG01031718001, GSVIVG01007880001, GSVIVG01027890001, GSVIVG01015233001, GSVIVG01000516001, GSVIVG01036228001, GSVIVG01027855001, GSVIVG01004851001, GSVIVG01013735001, GSVIVG01000592001, GSVIVG01018495001, GSVIVG01031225001, GSVIVG01033781001, GSVIVG01008440001, GSVIVG01032759001, GSVIVG01019671001, GSVIVG01021396001, GSVIVG01006470001, GSVIVG01007750001, GSVIVG01025110001, GSVIVG01027564001, GSVIVG01014573001, GSVIVG01021420001, GSVIVG01028889001,
GSVIVG01018099001, GSVIVG01031418001, GSVIVG01010604001, GSVIVG01016883001, GSVIVG01008407001, GSVIVG01029591001, GSVIVG01013702001, GSVIVG01001158001, GSVIVG01036120001, GSVIVG01011117001, GSVIVG01009943001, GSVIVG01028839001, GSVIVG01018598001, GSVIVG01037355001, GSVIVG01013433001, GSVIVG01030948001, GSVIVG01035109001, GSVIVG01013726001, GSVIVG01023636001, GSVIVG01027582001, GSVIVG01032655001, GSVIVG01022209001, GSVIVG01000151001, GSVIVG01038046001, GSVIVG01031313001,
GSVIVG01023903001, GSVIVG01033871001, GSVIVG01034125001, GSVIVG01024263001, GSVIVG01018334001, GSVIVG01023583001, GSVIVG01029859001, GSVIVG01034558001, GSVIVG01013462001, GSVIVG01009876001, GSVIVG01005713001, GSVIVG01009919001, GSVIVG01022551001, GSVIVG01032198001, GSVIVG01001367001, GSVIVG01024081001, GSVIVG01008161001, GSVIVG01003502001, GSVIVG01022155001, GSVIVG01008718001, GSVIVG01015517001, GSVIVG01027534001, GSVIVG01013402001, GSVIVG01010030001, GSVIVG01034512001,
GSVIVG01012205001, GSVIVG01001989001, GSVIVG01016297001, GSVIVG01015328001, GSVIVG01033451001, GSVIVG01004013001, GSVIVG01004978001, GSVIVG01026939001, GSVIVG01002452001, GSVIVG01030232001, GSVIVG01029057001, GSVIVG01018278001, GSVIVG01018462001, GSVIVG01026625001, GSVIVG01024200001, GSVIVG01019726001, GSVIVG01003719001, GSVIVG01033384001, GSVIVG01028683001, GSVIVG01000150001, GSVIVG01035465001, GSVIVG01016479001, GSVIVG01014168001, GSVIVG01025524001, GSVIVG01016556001,
GSVIVG01018740001, GSVIVG01016360001, GSVIVG01029438001, GSVIVG01017509001, GSVIVG01026973001, GSVIVG01011527001, GSVIVG01018783001, GSVIVG01000026001, GSVIVG01016467001, GSVIVG01001666001, GSVIVG01009870001, GSVIVG01033237001, GSVIVG01022264001, GSVIVG01038543001, GSVIVG01005872001, GSVIVG01028350001, GSVIVG01009871001, GSVIVG01032789001, GSVIVG01009384001, GSVIVG01024320001, GSVIVG01038714001, GSVIVG01016666001, GSVIVG01035852001, GSVIVG01030509001, GSVIVG01011750001,
GSVIVG01030189001, GSVIVG01023204001, GSVIVG01021389001, GSVIVG01009556001, GSVIVG01010470001, GSVIVG01003156001, GSVIVG01032796001, GSVIVG01002895001, GSVIVG01025864001, GSVIVG01014187001, GSVIVG01011652001, GSVIVG01007470001, GSVIVG01007048001, GSVIVG01007816001, GSVIVG01027188001, GSVIVG01038798001, GSVIVG01004803001, GSVIVG01001126001, GSVIVG01009982001, GSVIVG01013191001, GSVIVG01014790001, GSVIVG01029041001, GSVIVG01006263001, GSVIVG01037492001, GSVIVG01016130001,
GSVIVG01035048001, GSVIVG01035319001, GSVIVG01019980001, GSVIVG01015583001, GSVIVG01010599001, GSVIVG01018073001, GSVIVG01000397001, GSVIVG01010767001, GSVIVG01024841001, GSVIVG01017330001, GSVIVG01021894001, GSVIVG01015884001, GSVIVG01034755001, GSVIVG01028861001, GSVIVG01030534001, GSVIVG01016951001, GSVIVG01009342001, GSVIVG01026055001, GSVIVG01035066001, GSVIVG01019759001, GSVIVG01000386001, GSVIVG01036585001, GSVIVG01033646001, GSVIVG01009584001, GSVIVG01018571001,
GSVIVG01014762001, GSVIVG01015175001, GSVIVG01035121001, GSVIVG01015769001, GSVIVG01007225001, GSVIVG01022325001, GSVIVG01011436001, GSVIVG01007194001, GSVIVG01028907001, GSVIVG01002344001, GSVIVG01028035001, GSVIVG01005153001, GSVIVG01016889001, GSVIVG01008325001, GSVIVG01018629001, GSVIVG01018918001, GSVIVG01029341001, GSVIVG01018900001, GSVIVG01033037001, GSVIVG01018992001, GSVIVG01035630001, GSVIVG01010907001, GSVIVG01017675001, GSVIVG01012163001, GSVIVG01036113001,
GSVIVG01017096001, GSVIVG01019374001, GSVIVG01032193001, GSVIVG01035401001, GSVIVG01028677001, GSVIVG01024262001, GSVIVG01011932001, GSVIVG01026317001, GSVIVG01008311001, GSVIVG01015067001, GSVIVG01028651001, GSVIVG01037393001, GSVIVG01025534001, GSVIVG01032670001, GSVIVG01020031001, GSVIVG01027355001, GSVIVG01015630001, GSVIVG01030218001, GSVIVG01029800001, GSVIVG01005747001, GSVIVG01033345001, GSVIVG01014225001, GSVIVG01035643001, GSVIVG01010505001, GSVIVG01014800001,
GSVIVG01014444001, GSVIVG01014068001, GSVIVG01013143001, GSVIVG01013905001, GSVIVG01019047001, GSVIVG01020920001, GSVIVG01011969001, GSVIVG01006511001, GSVIVG01024445001, GSVIVG01026956001, GSVIVG01038228001, GSVIVG01018675001, GSVIVG01016815001, GSVIVG01026459001, GSVIVG01017284001, GSVIVG01027575001, GSVIVG01035368001, GSVIVG01020789001, GSVIVG01020417001, GSVIVG01018777001, GSVIVG01009018001, GSVIVG01035476001, GSVIVG01028230001, GSVIVG01008707001, GSVIVG01033179001,
GSVIVG01003726001, GSVIVG01011351001, GSVIVG01032097001, GSVIVG01008817001, GSVIVG01026078001, GSVIVG01017367001, GSVIVG01018488001, GSVIVG01025644001, GSVIVG01035411001, GSVIVG01016621001, GSVIVG01006679001, GSVIVG01005754001, GSVIVG01014362001, GSVIVG01032395001, GSVIVG01016786001, GSVIVG01013398001, GSVIVG01022397001, GSVIVG01019821001, GSVIVG01032550001, GSVIVG01028954001, GSVIVG01009359001, GSVIVG01023023001, GSVIVG01011679001, GSVIVG01025259001, GSVIVG01024574001,
GSVIVG01002711001, GSVIVG01024017001, GSVIVG01034242001, GSVIVG01036883001, GSVIVG01016063001, GSVIVG01018077001, GSVIVG01015232001, GSVIVG01031001001, GSVIVG01031705001, GSVIVG01017915001, GSVIVG01028695001, GSVIVG01028941001, GSVIVG01021001001, GSVIVG01031574001, GSVIVG01001692001, GSVIVG01018865001, GSVIVG01003429001, GSVIVG01003922001, GSVIVG01035970001, GSVIVG01010637001, GSVIVG01015952001, GSVIVG01038300001, GSVIVG01031711001, GSVIVG01025290001, GSVIVG01002271001,
GSVIVG01019393001, GSVIVG01019417001, GSVIVG01011148001, GSVIVG01034241001, GSVIVG01020839001, GSVIVG01016725001, GSVIVG01016740001, GSVIVG01019682001, GSVIVG01009364001, GSVIVG01003804001, GSVIVG01006254001, GSVIVG01023069001, GSVIVG01008996001, GSVIVG01019145001, GSVIVG01027218001, GSVIVG01006484001, GSVIVG01003337001, GSVIVG01011008001, GSVIVG01016732001, GSVIVG01024341001, GSVIVG01031231001, GSVIVG01008030001, GSVIVG01003762001, GSVIVG01009285001, GSVIVG01025593001,
GSVIVG01024061001, GSVIVG01000170001, GSVIVG01033891001, GSVIVG01017717001, GSVIVG01022117001, GSVIVG01030976001, GSVIVG01037064001, GSVIVG01037905001, GSVIVG01034996001, GSVIVG01027078001, GSVIVG01029356001, GSVIVG01024962001, GSVIVG01014897001, GSVIVG01018940001, GSVIVG01020825001, GSVIVG01033445001, GSVIVG01011138001, GSVIVG01007781001, GSVIVG01034895001, GSVIVG01030946001, GSVIVG01016342001, GSVIVG01032251001, GSVIVG01012779001, GSVIVG01008797001, GSVIVG01013544001,
GSVIVG01012661001, GSVIVG01035880001, GSVIVG01034126001, GSVIVG01011065001, GSVIVG01015301001, GSVIVG01024042001, GSVIVG01036910001, GSVIVG01016703001, GSVIVG01037414001, GSVIVG01009918001, GSVIVG01029421001, GSVIVG01000027001, GSVIVG01016122001, GSVIVG01006510001, GSVIVG01012723001, GSVIVG01028704001, GSVIVG01023716001, GSVIVG01001693001, GSVIVG01035415001, GSVIVG01016667001, GSVIVG01019711001, GSVIVG01028483001, GSVIVG01004375001, GSVIVG01015488001, GSVIVG01009889001,
GSVIVG01018878001, GSVIVG01029126001, GSVIVG01009643001, GSVIVG01032096001, GSVIVG01036457001, GSVIVG01015874001, GSVIVG01007373001, GSVIVG01025170001, GSVIVG01016752001, GSVIVG01032763001, GSVIVG01020642001, GSVIVG01000800001, GSVIVG01003814001, GSVIVG01018037001, GSVIVG01012120001, GSVIVG01037206001, GSVIVG01035110001, GSVIVG01025268001, GSVIVG01010359001, GSVIVG01035190001, GSVIVG01036627001, GSVIVG01011304001, GSVIVG01037710001, GSVIVG01014650001, GSVIVG01037205001,
GSVIVG01016156001, GSVIVG01001198001, GSVIVG01024181001, GSVIVG01029183001, GSVIVG01038575001, GSVIVG01014378001, GSVIVG01025863001, GSVIVG01036643001, GSVIVG01018000001, GSVIVG01032211001, GSVIVG01000145001, GSVIVG01011617001, GSVIVG01025569001, GSVIVG01014994001, GSVIVG01018161001, GSVIVG01016069001, GSVIVG01035413001, GSVIVG01024076001, GSVIVG01026343001, GSVIVG01022232001, GSVIVG01028827001, GSVIVG01002667001, GSVIVG01025919001, GSVIVG01008439001, GSVIVG01006374001,
GSVIVG01031847001, GSVIVG01001075001, GSVIVG01031452001, GSVIVG01013471001, GSVIVG01008696001, GSVIVG01009069001, GSVIVG01004810001, GSVIVG01022548001, GSVIVG01024045001, GSVIVG01022295001, GSVIVG01004806001, GSVIVG01009864001, GSVIVG01012140001, GSVIVG01034941001, GSVIVG01025341001, GSVIVG01020929001, GSVIVG01027432001, GSVIVG01024817001, GSVIVG01010280001, GSVIVG01012359001, GSVIVG01024179001, GSVIVG01034171001, GSVIVG01009128001, GSVIVG01005814001, GSVIVG01008670001,
GSVIVG01019514001, GSVIVG01002897001, GSVIVG01035473001, GSVIVG01005930001, GSVIVG01021099001, GSVIVG01019427001, GSVIVG01017887001, GSVIVG01023423001, GSVIVG01009194001, GSVIVG01019621001, GSVIVG01012025001, GSVIVG01006876001, GSVIVG01036890001, GSVIVG01031370001, GSVIVG01019552001, GSVIVG01016729001, GSVIVG01002790001, GSVIVG01010741001, GSVIVG01037235001, GSVIVG01011217001, GSVIVG01038616001, GSVIVG01025242001, GSVIVG01019841001, GSVIVG01017342001, GSVIVG01033561001,
GSVIVG01018166001, GSVIVG01009289001, GSVIVG01031651001, GSVIVG01004648001, GSVIVG01035143001, GSVIVG01018664001, GSVIVG01008101001, GSVIVG01015407001, GSVIVG01020852001, GSVIVG01003486001, GSVIVG01003715001, GSVIVG01035474001, GSVIVG01036668001, GSVIVG01030393001, GSVIVG01006231001, GSVIVG01029048001, GSVIVG01018042001, GSVIVG01007421001, GSVIVG01009645001, GSVIVG01009644001, GSVIVG01031772001, GSVIVG01000399001, GSVIVG01027912001, GSVIVG01030441001, GSVIVG01024952001,
GSVIVG01003597001, GSVIVG01016152001, GSVIVG01023263001, GSVIVG01024799001, GSVIVG01003952001, GSVIVG01018497001, GSVIVG01020448001, GSVIVG01018862001, GSVIVG01024414001, GSVIVG01035650001, GSVIVG01033969001, GSVIVG01009877001, GSVIVG01003606001, GSVIVG01030203001, GSVIVG01019447001, GSVIVG01009771001, GSVIVG01027019001, GSVIVG01025374001, GSVIVG01016286001, GSVIVG01030502001, GSVIVG01037176001, GSVIVG01035055001, GSVIVG01029158001, GSVIVG01019725001, GSVIVG01016158001,
GSVIVG01018776001, GSVIVG01017315001, GSVIVG01010296001, GSVIVG01018030001, GSVIVG01008930001, GSVIVG01032927001, GSVIVG01015419001, GSVIVG01021352001, GSVIVG01012057001, GSVIVG01027574001, GSVIVG01001137001, GSVIVG01021091001, GSVIVG01024832001, GSVIVG01038346001, GSVIVG01023068001, GSVIVG01035428001, GSVIVG01007758001, GSVIVG01009081001, GSVIVG01012101001, GSVIVG01035843001, GSVIVG01018979001, GSVIVG01022266001, GSVIVG01019648001, GSVIVG01017736001, GSVIVG01006794001,
GSVIVG01008238001, GSVIVG01009881001, GSVIVG01023264001, GSVIVG01018739001, GSVIVG01009489001, GSVIVG01004097001, GSVIVG01016417001, GSVIVG01023658001, GSVIVG01020808001, GSVIVG01002377001, GSVIVG01035917001, GSVIVG01023033001, GSVIVG01031676001, GSVIVG01013073001, GSVIVG01016333001, GSVIVG01018296001, GSVIVG01031685001, GSVIVG01018516001, GSVIVG01019921001, GSVIVG01015953001, GSVIVG01016485001, GSVIVG01011600001, GSVIVG01033923001, GSVIVG01031770001, GSVIVG01008850001,
GSVIVG01036778001, GSVIVG01015722001, GSVIVG01036408001, GSVIVG01028548001, GSVIVG01009192001, GSVIVG01030118001, GSVIVG01038611001, GSVIVG01036797001, GSVIVG01024571001, GSVIVG01013124001, GSVIVG01012198001, GSVIVG01016409001, GSVIVG01008132001, GSVIVG01001277001, GSVIVG01000237001, GSVIVG01003331001, GSVIVG01008796001, GSVIVG01022404001, GSVIVG01004252001, GSVIVG01012148001, GSVIVG01010616001, GSVIVG01029902001, GSVIVG01032962001, GSVIVG01007934001, GSVIVG01011147001,
GSVIVG01021742001, GSVIVG01001413001, GSVIVG01029169001, GSVIVG01008296001, GSVIVG01023978001, GSVIVG01029170001, GSVIVG01007265001, GSVIVG01019883001, GSVIVG01033406001, GSVIVG01007898001, GSVIVG01033870001, GSVIVG01003953001, GSVIVG01021385001, GSVIVG01009621001, GSVIVG01021759001, GSVIVG01012228001, GSVIVG01022068001, GSVIVG01030191001, GSVIVG01008349001, GSVIVG01011079001, GSVIVG01001509001, GSVIVG01020634001, GSVIVG01025765001, GSVIVG01021239001, GSVIVG01014217001,
GSVIVG01003426001, GSVIVG01016131001, GSVIVG01005594001, GSVIVG01016071001, GSVIVG01003267001, GSVIVG01036852001, GSVIVG01019667001, GSVIVG01028796001, GSVIVG01017295001, GSVIVG01035908001, GSVIVG01009475001, GSVIVG01034488001, GSVIVG01037192001, GSVIVG01006294001, GSVIVG01022534001, GSVIVG01034962001, GSVIVG01007063001, GSVIVG01021249001, GSVIVG01038645001, GSVIVG01009694001, GSVIVG01033701001, GSVIVG01023837001, GSVIVG01032491001, GSVIVG01011306001, GSVIVG01007271001,
GSVIVG01027755001, GSVIVG01025291001, GSVIVG01028981001, GSVIVG01025310001, GSVIVG01016956001, GSVIVG01002816001, GSVIVG01027028001, GSVIVG01016565001, GSVIVG01000219001, GSVIVG01018877001, GSVIVG01019962001, GSVIVG01036557001, GSVIVG01037915001, GSVIVG01025691001, GSVIVG01020946001, GSVIVG01003490001, GSVIVG01008776001, GSVIVG01004940001, GSVIVG01036825001, GSVIVG01038307001, GSVIVG01015046001, GSVIVG01023046001, GSVIVG01034334001, GSVIVG01013538001, GSVIVG01033240001,
GSVIVG01023161001, GSVIVG01027502001, GSVIVG01036709001, GSVIVG01002058001, GSVIVG01017003001, GSVIVG01024875001, GSVIVG01036044001, GSVIVG01019442001, GSVIVG01018007001, GSVIVG01027167001, GSVIVG01029392001, GSVIVG01009967001, GSVIVG01013693001, GSVIVG01005255001, GSVIVG01035089001, GSVIVG01007119001, GSVIVG01025685001
